Organism: Methanobacterium formicicum. Proteins placed by automatic annotation (unreviewed entries).

Sub-pathway: UDP-N-acetyl-alpha-D-glucosamine from N-acetyl-alpha-D-glucosamine 1-phosphate
Step 1 of 1: UDP-N-acetylglucosamine diphosphorylase (EC 2.7.7.23); glucosamine-1-phosphate N-acetyltransferase (EC 2.3.1.157). Genes: MB9_0500 (A0A089ZVL9)
  N-acetyl-alpha-D-glucosamine 1-phosphate + UTP + H(+) = UDP-N-acetyl-alpha-D-glucosamine + diphosphate [RHEA:13509]
  alpha-D-glucosamine 1-phosphate + acetyl-CoA = N-acetyl-alpha-D-glucosamine 1-phosphate + CoA + H(+) [RHEA:13725]

Pathway: UDP-N-acetyl-alpha-D-glucosamine biosynthesis (nucleotide-sugar biosynthesis) in Methanobacterium formicicum.
